Oxidative Phosphorylation in Niabella drilacis DSM 25811
Subsystem of EMBL GEMs Niabella drilacis DSM 25811, a genome-scale metabolic model of Niabella drilacis DSM 25811. It holds 17 reactions and 23 genes.
The model file names no subsystems; reactions are grouped by the subsystem or pathway that their identifiers have in BiGG, VMH, KEGG or MetaCyc, so a group may be only a fragment of its pathway.

- ATP [cytosol] + H2O [cytosol] + Calcium [extracellular space] -> ADP [cytosol] + Calcium [cytosol] + H+ [cytosol] + Phosphate [cytosol]. Calcium transport via ABC system (EC 3.6.3.8), encoded by WP_090390181.1.
- 4 H+ [cytosol] + 0.5 O2 [periplasm] + 2 Ferrocytochrome c6 [periplasm] -> 2 H+ [periplasm] + H2O [periplasm] + 2 Ferricytochrome c6 [periplasm]. Cytochrome c oxidase, synechocystis (2 protons), no gene assigned.
- Glycerol 3-phosphate + Ubiquinone-8 -> Dihydroxyacetone phosphate + Ubiquinol-8 in the cytosol. Glycerol-3-phosphate dehydrogenase (ubiquinone-8), encoded by WP_090391372.1.
- Glycerol 3-phosphate + Menaquinone 8 -> Dihydroxyacetone phosphate + Menaquinol 8 in the cytosol. Glycerol-3-phosphate dehydrogenase (menaquinone-8), encoded by WP_090391372.1.
- Ubiquinone-8 [cytosol] + D-Glucose [extracellular space] + H2O [extracellular space] -> Ubiquinol-8 [cytosol] + D-Gluconate [extracellular space] + H+ [extracellular space]. Glucose dehydrogenase (ubiquinone-8 as acceptor), encoded by WP_090390255.1.
- Ubiquinone-8 [cytosol] + D-Glucose [periplasm] + H2O [periplasm] -> Ubiquinol-8 [cytosol] + D-Gluconate [periplasm] + H+ [periplasm]. Glucose dehydrogenase (ubiquinone-8 as acceptor) (periplasm), encoded by WP_090389437.1 or WP_090390255.1.
- L-Lactate + Ubiquinone-8 -> Pyruvate + Ubiquinol-8 in the cytosol. L-Lactate dehydrogenase (ubiquinone) (EC 1.1.2.3), encoded by WP_090388029.1 or (WP_090389454.1 and WP_090389753.1 and WP_090392178.1).
- L-Lactate + Menaquinone 8 -> Menaquinol 8 + Pyruvate in the cytosol. L-Lactate dehydrogenase (menaquinone) (EC 1.1.2.3), encoded by WP_090388029.1 or (WP_090389454.1 and WP_090389753.1 and WP_090392178.1).
- H+ + Nicotinamide adenine dinucleotide - reduced + Ubiquinone-8 -> Nicotinamide adenine dinucleotide + Ubiquinol-8 in the cytosol. NADH dehydrogenase (ubiquinone-8 ), encoded by WP_090389787.1.
- H+ + Nicotinamide adenine dinucleotide phosphate - reduced + Ubiquinone-8 -> Nicotinamide adenine dinucleotide phosphate + Ubiquinol-8 in the cytosol. NADPH Quinone Reductase (Ubiquinone-8), encoded by WP_090388090.1.
- H+ + Menaquinone 8 + Nicotinamide adenine dinucleotide phosphate - reduced -> Menaquinol 8 + Nicotinamide adenine dinucleotide phosphate in the cytosol. NADPH Quinone Reductase (Menaquinone-8), encoded by WP_090388090.1.
- 5 H+ + 3 Nicotinamide adenine dinucleotide - reduced + Nitrite -> 2 H2O + 3 Nicotinamide adenine dinucleotide + Ammonium in the cytosol. Nitrite Reductase (NADH) (EC 1.7.1.4), encoded by WP_090390504.1 and WP_090390619.1.
- H+ + Nicotinamide adenine dinucleotide phosphate - reduced + Ubiquinone -> Nicotinamide adenine dinucleotide phosphate + Ubiquinol in the cytosol. QRr, encoded by WP_090391060.1.
- H+ + Nicotinamide adenine dinucleotide phosphate - reduced + Oxidized thioredoxin -> Nicotinamide adenine dinucleotide phosphate + Reduced thioredoxin in the cytosol. Thioredoxin reductase (NADPH) (EC 1.8.1.9), encoded by WP_090392038.1 or WP_090392118.1 or WP_090392124.1 or WP_090392145.1 or WP_090392166.1 or WP_090393211.1 or (WP_090388478.1 and WP_090392124.1) or (WP_090389018.1 and WP_090392124.1) or (WP_090390234.1 and WP_090392124.1) or (WP_090392124.1 and WP_090393400.1).
- 2-Demethylmenaquinol 8 [cytosol] + Dimethyl sulfoxide [extracellular space] -> 2-Demethylmenaquinone 8 [cytosol] + Dimethyl sulfide [extracellular space] + H2O [extracellular space]. Dimethyl sulfoxide reductase (Demethylmenaquinol 8), no gene assigned.
- 2-Demethylmenaquinone 8 + Glycerol 3-phosphate -> 2-Demethylmenaquinol 8 + Dihydroxyacetone phosphate in the cytosol. Glycerol-3-phosphate dehydrogenase (demethylmenaquinone-8) (EC 1.1.99.5), encoded by WP_090391372.1.
- 2-Demethylmenaquinone 8 + H+ + Nicotinamide adenine dinucleotide phosphate - reduced -> 2-Demethylmenaquinol 8 + Nicotinamide adenine dinucleotide phosphate in the cytosol. NADPH Quinone Reductase (2-Demethylmenaquinone-8), encoded by WP_090388090.1.